Non-phosphorylated Entner-Doudoroff pathway in Phytohabitans flavus NBRC 107702

Genome GCF_011764545.1 (Actinomycetota); 9 of 11 orthologous groups present.

- Gdh, Glucose 1-dehydrogenase (COG1063; EC 1.1.1.47): Pflav_RS00835 (WP_173032924.1, 389 aa), Pflav_RS13825 (WP_173036530.1, 362 aa), Pflav_RS13835 (WP_173036532.1, 336 aa), Pflav_RS17180 (WP_232071517.1, 313 aa), Pflav_RS17375 (WP_173037099.1, 362 aa), Pflav_RS17690 (WP_173037148.1, 397 aa), Pflav_RS20660 (WP_173037610.1, 332 aa), Pflav_RS20675 (WP_173037613.1, 347 aa), Pflav_RS21240 (WP_173037706.1, 378 aa), Pflav_RS23755 (WP_173042601.1, 394 aa), Pflav_RS24480 (WP_173038517.1, 356 aa), Pflav_RS34170 (WP_173040863.1, 322 aa), Pflav_RS35980 (WP_232072304.1, 356 aa), Pflav_RS36395 (WP_173041199.1, 346 aa), Pflav_RS43650 (WP_197938594.1, 346 aa)
  (1) D-glucose + NADP(+) = D-glucono-1,5-lactone + NADPH + H(+). (2) D-glucose + NAD(+) = D-glucono-1,5-lactone + NADH + H(+)
- Gld, Glucose 1-dehydrogenase (COG2303; EC 1.1.5.9): Pflav_RS02240 (WP_173033344.1, 545 aa), Pflav_RS05440 (WP_173034232.1, 496 aa), Pflav_RS09520 (WP_232071167.1, 422 aa), Pflav_RS37215 (WP_173041315.1, 560 aa)
  a quinone + D-glucose = D-glucono-1,5-lactone + a quinol
- Gnl, Gluconolactonase (COG3386; EC 3.1.1.17): Pflav_RS05465 (WP_173034242.1, 342 aa), Pflav_RS12115 (WP_173036259.1, 299 aa), Pflav_RS21090 (WP_173037682.1, 349 aa), Pflav_RS21525 (WP_173037751.1, 309 aa), Pflav_RS24420 (WP_173038499.1, 275 aa), Pflav_RS25800 (WP_232071905.1, 308 aa)
  D-glucono-1,5-lactone + H2O = D-gluconate + H(+)
- GntF, Gluconate kinase (COG1070; EC 2.7.1.12): Pflav_RS07010 (WP_173034638.1, 472 aa), Pflav_RS13755 (WP_173036519.1, 485 aa), Pflav_RS13820 (WP_173036529.1, 444 aa), Pflav_RS22725 (WP_173038027.1, 448 aa), Pflav_RS39080 (WP_173041598.1, 465 aa), Pflav_RS42355 (WP_173042078.1, 479 aa)
  D-gluconate + ATP = 6-phospho-D-gluconate + ADP + H(+)
- Gad, Gluconate dehydratase (COG4948; EC 4.2.1.39): Pflav_RS01225 (WP_173033046.1, 414 aa), Pflav_RS02450 (WP_173033407.1, 361 aa), Pflav_RS14000 (WP_232071385.1, 362 aa), Pflav_RS15090 (WP_173036738.1, 371 aa), Pflav_RS15115 (WP_173036743.1, 374 aa), Pflav_RS16505 (WP_232071490.1, 283 aa), Pflav_RS17780 (WP_173037161.1, 437 aa), Pflav_RS20695 (WP_173037617.1, 402 aa), Pflav_RS21905 (WP_173037812.1, 392 aa), Pflav_RS23910 (WP_173038363.1, 402 aa), Pflav_RS25365 (WP_173038789.1, 370 aa), Pflav_RS31545 (WP_173040469.1, 434 aa)
  D-gluconate = 2-dehydro-3-deoxy-D-gluconate + H2O
- CutA, Glyceraldehyde dehydrogenase large chain (COG1529; EC 1.2.99.8): Pflav_RS04415 (WP_197937945.1, 570 aa), Pflav_RS04705 (WP_197937954.1, 567 aa), Pflav_RS07275 (WP_173034726.1, 799 aa), Pflav_RS18745 (WP_173037298.1, 735 aa), Pflav_RS22320 (WP_173037920.1, 153 aa), Pflav_RS23965 (WP_197938723.1, 650 aa), Pflav_RS29010 (WP_173039741.1, 688 aa), Pflav_RS43890 (WP_197938722.1, 85 aa), Pflav_RS47120 (WP_197937942.1, 74 aa), Pflav_RS47125 (WP_269474602.1, 91 aa), Pflav_RS47145 (WP_197937956.1, 175 aa), Pflav_RS47510 (WP_173037473.1, 466 aa), Pflav_RS47515 (WP_173042536.1, 336 aa), Pflav_RS47675 (WP_197938804.1, 406 aa), Pflav_RS47680 (WP_269474647.1, 341 aa)
  D-glyceraldehyde + A + H2O = (R)-glycerate + AH2 + H(+)
- CutB, Glyceraldehyde dehydrogenase medium chain (COG1319; EC 1.2.99.8): Pflav_RS04410 (WP_173033939.1, 325 aa), Pflav_RS04695 (WP_173034015.1, 325 aa), Pflav_RS07270 (WP_173034724.1, 275 aa), Pflav_RS17115 (WP_232071511.1, 215 aa), Pflav_RS18750 (WP_173037299.1, 324 aa), Pflav_RS19780 (WP_173037471.1, 266 aa), Pflav_RS23980 (WP_173038374.1, 282 aa), Pflav_RS29005 (WP_173039739.1, 327 aa), Pflav_RS45695 (WP_232071513.1, 96 aa), Pflav_RS46595 (WP_232072241.1, 105 aa)
  D-glyceraldehyde + A + H2O = (R)-glycerate + AH2 + H(+)
- CutC, Glyceraldehyde dehydrogenase small chain (COG2080; EC 1.2.99.8): Pflav_RS04405 (WP_232072624.1, 150 aa), Pflav_RS04690 (WP_232072628.1, 154 aa), Pflav_RS07265 (WP_173034721.1, 172 aa), Pflav_RS17120 (WP_173037062.1, 157 aa), Pflav_RS18755 (WP_173037300.1, 191 aa), Pflav_RS19785 (WP_173037472.1, 157 aa), Pflav_RS23975 (WP_173038373.1, 147 aa), Pflav_RS29000 (WP_173039737.1, 177 aa), Pflav_RS34390 (WP_173040899.1, 175 aa)
  D-glyceraldehyde + A + H2O = (R)-glycerate + AH2 + H(+)
- GarK, Glycerate 2-kinase (COG1929; EC 2.7.1.165): Pflav_RS25150 (WP_173038721.1, 371 aa)
  (R)-glycerate + ATP = (2R)-2-phosphoglycerate + ADP + H(+)
Not found in this genome: GntK (COG3265), GckA (COG2379)
